Lipopolysaccharide biosynthesis in Gluconacetobacter takamatsuzukensis

Class: Bacterial outer membrane biogenesis. Proteins placed by automatic annotation (unreviewed entries).

Member: 3-deoxy-8-phosphooctulonate synthase (EC 2.5.1.55). Genes: kdsA (HLH27_04705, A0A7W4KCB6)
  D-arabinose 5-phosphate + phosphoenolpyruvate + H2O = 3-deoxy-alpha-D-manno-2-octulosonate-8-phosphate + phosphate [RHEA:14053]
